Organism: Dictyobacter arantiisoli. Proteins placed by automatic annotation (unreviewed entries).

Sub-pathway: UDP-N-acetyl-alpha-D-glucosamine from N-acetyl-alpha-D-glucosamine 1-phosphate
Step 1 of 1: UDP-N-acetylglucosamine diphosphorylase (EC 2.7.7.23); glucosamine-1-phosphate N-acetyltransferase (EC 2.3.1.157). Genes: glmU (KDI_44370, A0A5A5TIJ6)
  N-acetyl-alpha-D-glucosamine 1-phosphate + UTP + H(+) = UDP-N-acetyl-alpha-D-glucosamine + diphosphate [RHEA:13509]
  alpha-D-glucosamine 1-phosphate + acetyl-CoA = N-acetyl-alpha-D-glucosamine 1-phosphate + CoA + H(+) [RHEA:13725]

Pathway: UDP-N-acetyl-alpha-D-glucosamine biosynthesis (nucleotide-sugar biosynthesis) in Dictyobacter arantiisoli.
